# Ribosome biogenesis in eukaryotes - Halophilic archaeon
KEGG pathway hah03008
Organism: Halophilic archaeon (Prokaryotes > Archaea > Methanobacteriota > unclassified Halobacteriales)
Derived from the reference map by orthology, which does not show that the pathway is active here.
Class: Genetic Information Processing > Translation

## Genes
  Halar_2497: Pre-mRNA processing ribonucleoprotein, binding domain protein [K14564]
  Halar_1300: Ribosome biogenesis protein Nop10 [K11130]
  Halar_2473: Ribonuclease P, Rpp29 [K03538; EC 3.1.26.5]
  Halar_0802: Ribonuclease P protein component 2 [K03537; EC 3.1.26.5]
  Halar_0804: Ribonuclease P protein component 3 [K03539; EC 3.1.26.5]
  Halar_2749: small GTP-binding protein [K06943]
  Halar_1015: NMD3 family protein [K07562]
  Halar_3051: Translation initiation factor 6 [K03264]
  Halar_2575: Shwachman-Bodian-Diamond syndrome protein [K14574]
  Halar_3536: adenylate kinase [K18532; EC 2.7.4.3]
  Halar_2881: Non-specific serine/threonine protein kinase [K07178; EC 2.7.11.1]
  Halar_2913: RIO-like kinase [K07179; EC 2.7.11.1]
